Pathway: Biotin metabolism - Nocardioides aquaticus
KEGG pathway naqu00780
Organism: Nocardioides aquaticus (Prokaryotes > Bacteria > Actinomycetota > Nocardioides)
Genes are placed on KEGG's reference pathway by orthology. The organism may not use every step.
Class: Metabolism > Metabolism of cofactors and vitamins

## Reactions
* Malonyl-[acp] methyl ester => 3-Ketoglutaryl-[acp] methyl ester. Malonyl-[acp] methyl ester + Malonyl-[acyl-carrier protein] <=> 3-Ketoglutaryl-[acp] methyl ester + CO2 + Acyl-carrier protein (R10115, EC 2.3.1.179). Catalysed by 3-oxoacyl-[acyl-carrier-protein] synthase II: fabF (ENKNEFLB_02680).
* 3-Ketoglutaryl-[acp] methyl ester => 3-Hydroxyglutaryl-[acp] methyl ester. 3-Ketoglutaryl-[acp] methyl ester + NADPH + H+ <=> 3-Hydroxyglutaryl-[acp] methyl ester + NADP+ (R10116, EC 1.1.1.100). Catalysed by 3-oxoacyl-[acyl-carrier protein] reductase: fabG1 (ENKNEFLB_02472), fabG_7 (ENKNEFLB_02562), novJ (ENKNEFLB_03503).
* Glutaryl-[acp] methyl ester => 3-Ketopimeloyl-[acp] methyl ester. Glutaryl-[acp] methyl ester + Malonyl-[acyl-carrier protein] <=> 3-Ketopimeloyl-[acp] methyl ester + CO2 + Acyl-carrier protein (R10119, EC 2.3.1.179). Catalysed by 3-oxoacyl-[acyl-carrier-protein] synthase II: fabF.
* 3-Ketopimeloyl-[acp] methyl ester => 3-Hydroxypimeloyl-[acp] methyl ester. 3-Ketopimeloyl-[acp] methyl ester + NADPH + H+ <=> 3-Hydroxypimeloyl-[acp] methyl ester + NADP+ (R10120, EC 1.1.1.100). Catalysed by 3-oxoacyl-[acyl-carrier protein] reductase: fabG1, fabG_7, novJ.
* Biotin => Biotinyl-5'-AMP. ATP + Biotin <=> Diphosphate + Biotinyl-5'-AMP (R01074, EC 6.3.4.15). Catalysed by BirA family transcriptional regulator, biotin operon repressor / biotin---[acetyl-CoA-carboxylase] ligase: birA (ENKNEFLB_01242).
* Biotinyl-5'-AMP => Holo-[carboxylase]. Biotinyl-5'-AMP + Apo-[carboxylase] <=> AMP + Holo-[carboxylase] (R05145, EC 6.3.4.15). Catalysed by BirA family transcriptional regulator, biotin operon repressor / biotin---[acetyl-CoA-carboxylase] ligase: birA.
